Organism: Streptomyces katrae. Proteins placed by automatic annotation (unreviewed entries).

Member: 5-amino-6-(D-ribitylamino)uracil--L-tyrosine 4-hydroxyphenyl transferase (EC 2.5.1.147); 7,8-didemethyl-8-hydroxy-5-deazariboflavin synthase (EC 4.3.1.32). Genes: fbiC (VR44_18065, A0A0F4JCF5)
  5-amino-6-(D-ribitylamino)uracil + L-tyrosine + S-adenosyl-L-methionine = 5-amino-5-(4-hydroxybenzyl)-6-(D-ribitylimino)-5,6-dihydrouracil + 2-iminoacetate + 5'-deoxyadenosine + L-methionine + H(+) [RHEA:55200]
  5-amino-5-(4-hydroxybenzyl)-6-(D-ribitylimino)-5,6-dihydrouracil + S-adenosyl-L-methionine = 7,8-didemethyl-8-hydroxy-5-deazariboflavin + 5'-deoxyadenosine + L-methionine + NH4(+) + H(+) [RHEA:55204]

Pathway: coenzyme F0 biosynthesis (cofactor biosynthesis) in Streptomyces katrae.
